Pyridoxine 5'-phosphate biosynthesis in Oreocharis arfaki

Class: Cofactor biosynthesis. Proteins placed by automatic annotation (unreviewed entries).

Sub-pathway: pyridoxine 5'-phosphate from D-erythrose 4-phosphate
Step 3 of 5: phosphoserine transaminase (EC 2.6.1.52). Genes: Psat1 (OREARF_R00667, A0A7K6KH27)
  O-phospho-L-serine + 2-oxoglutarate = 3-phosphooxypyruvate + L-glutamate [RHEA:14329]
